Cyanoamino acid metabolism - Terrisporobacter hibernicus
KEGG pathway tem00460
Organism: Terrisporobacter hibernicus (Prokaryotes > Bacteria > Clostridia > Terrisporobacter)
Projected from a reference pathway through KEGG orthologs, so not all of it need apply to this organism.
Only part of this genome's gene assignments is listed here.
Class: Metabolism > Metabolism of other amino acids

Reactions
L-Aspartate => L-Asparagine. ATP + L-Aspartate + Ammonia <=> AMP + Diphosphate + L-Asparagine (R00483, EC 6.3.1.1). Catalysed by aspartate--ammonia ligase: asnA (JW646_13880).
L-Asparagine => L-Aspartate. L-Asparagine + H2O <=> L-Aspartate + Ammonia (R00485, EC 3.5.1.1). Catalysed by L-asparaginase: JW646_10985.
3-Cyano-L-alanine => gamma-Glutamyl-beta-cyanoalanine. 3-Cyano-L-alanine + L-Glutamate <=> gamma-Glutamyl-beta-cyanoalanine + H2O (R03970, EC 2.3.2.2). Catalysed by gamma-glutamyltranspeptidase / glutathione hydrolase: ggt (JW646_12240), JW646_13105.
3-Aminopropiononitrile => gamma-Glutamyl-beta-aminopropiononitrile. 3-Aminopropiononitrile + L-Glutamate <=> gamma-Glutamyl-beta-aminopropiononitrile + H2O (R03971, EC 2.3.2.2). Catalysed by gamma-glutamyltranspeptidase / glutathione hydrolase: ggt, JW646_13105.
Dhurrin => (S)-4-Hydroxymandelonitrile. Dhurrin + H2O <=> (S)-4-Hydroxymandelonitrile + beta-D-Glucose (R10035, EC 3.2.1.21). Catalysed by beta-glucosidase: JW646_05810.
Glycine <=> L-Serine. 5,10-Methylenetetrahydrofolate + Glycine + H2O <=> Tetrahydrofolate + L-Serine (R00945, EC 2.1.2.1). Catalysed by glycine hydroxymethyltransferase: JW646_06490, JW646_13865.
Prunasin => Mandelonitrile. Prunasin + H2O <=> Mandelonitrile + D-Glucose (R02558, EC 3.2.1.21). Catalysed by beta-glucosidase: JW646_05810.
Amygdalin => Prunasin. Prunasin + D-Glucose <=> Amygdalin + H2O (R02985, EC 3.2.1.21). Catalysed by beta-glucosidase: JW646_05810.
Lotaustralin => (2R)-2-Hydroxy-2-methylbutanenitrile. Lotaustralin + H2O <=> (2R)-2-Hydroxy-2-methylbutanenitrile + beta-D-Glucose (R10039, EC 3.2.1.21). Catalysed by beta-glucosidase: JW646_05810.
Linamarin => Acetone cyanohydrin. Linamarin + H2O <=> Acetone cyanohydrin + beta-D-Glucose (R10040, EC 3.2.1.21). Catalysed by beta-glucosidase: JW646_05810.
